(S)-3-hydroxy-3-methylglutaryl-CoA degradation in Photobacterium halotolerans

Class: Metabolic intermediate metabolism. Proteins placed by automatic annotation (unreviewed entries).

Sub-pathway: acetoacetate from (S)-3-hydroxy-3-methylglutaryl-CoA
Step 1 of 1: hydroxymethylglutaryl-CoA lyase (EC 4.1.3.4). Genes: KY46_14530 (A0A0F5VC66)
  (3S)-3-hydroxy-3-methylglutaryl-CoA = acetoacetate + acetyl-CoA [RHEA:24404]
